MapMan bin: Cell cycle organisation > cell cycle control > regulation > regulatory helicase (RTEL)
Species: Erigeron canadensis
Database: MapMan bin assignment (PLAZA 5.0)
Identifier: 13.1.2.6
Parent bin: Cell cycle organisation > cell cycle control > regulation

Genes assigned to this bin (1):
- ECA232G0385
